# Solute transport > channels > copper cation channel (COPT)

Organism: Elaeis guineensis
Source: MapMan bin assignment (PLAZA 5.0)

Genes assigned to this bin (6):
p5.00_sc00087_p0007, p5.00_sc00087_p0006, p5.00_sc14646_p0001, p5.00_sc00055_p0087, p5.00_sc00084_p0096, p5.00_sc00245_p0019

Identifier: 24.3.12
Parent bin: Solute transport > channels
